EMBL GEMs Psychroflexus sediminis DSM 19803: 4 hydroxyphenylacetate catabolism
Organism: Psychroflexus sediminis DSM 19803
3 reactions and 1 gene.
The model file names no subsystems; reactions are grouped by the subsystem or pathway that their identifiers have in BiGG, VMH, KEGG or MetaCyc, so a group may be only a fragment of its pathway.

- FADH2 + O2 + 4-Hydroxyphenylacetate -> FAD + H2O + 3-4-Dihydroxyphenylacetate in the cytosol. 4 hydroxyphenylacetate 3 monooxygenase FADH2 (EC 1.14.14.9), no gene assigned.
- O2 + 3-4-Dihydroxyphenylacetate -> H+ + 2-Hydroxy-5-carboxymethylmuconate-Semialdehyde in the cytosol. 3 4 dihydroxyphenylacetate 2 3 dioxygenase (EC 1.13.11.15), no gene assigned.
- H+ + 5-Carboxy-2-oxohept-3-enedioate -> CO2 + 2-Hydroxyhepta-2-4-dienedioate in the cytosol. 5 carboxy 2 oxohept 3 enedioate decarboxylation, encoded by WP_093367477.1.